EMBL GEMs Amycolatopsis nigrescens CSC17Ta 90: Phosphate and sulfur
Organism: Amycolatopsis nigrescens CSC17Ta 90
8 reactions and 1 gene.
The model file names no subsystems; reactions are grouped by the subsystem or pathway that their identifiers have in BiGG, VMH, KEGG or MetaCyc, so a group may be only a fragment of its pathway.

1. FMN dependent monooxygenase  ethanesulfonate
   O2 + Ethanesulfonate + Flavin mononucleotide reduced → Acetaldehyde + FMN + H+ + H2O + Sulfite  (cytosol)
   Genes: WP_020673653.1

2. Sulfite reductase  NADPH2, EC 1.8.1.2
   4 H+ + 3 NADPH + Sulfite → 3 H2O + Hydrogen sulfide + 3 NADP+  (cytosol)

3. FmnRD dependent monooxygenase  methanesulfonate
   Methanesulfonate + O2 + Flavin mononucleotide reduced → Formaldehyde + FMN + H+ + H2O + Sulfite  (cytosol)
   Genes: WP_020673653.1

4. FMN dependent monooxygenase  butanesulfonate
   O2 + Butanesulfonate + Flavin mononucleotide reduced → Butanal + FMN + H+ + H2O + Sulfite  (cytosol)
   Genes: WP_020673653.1

5. FMN dependent monooxygenase  hexanesulfonate
   O2 + Flavin mononucleotide reduced + Hexanesulfonate → FMN + H+ + H2O + Sulfite + Hexanal  (cytosol)
   Genes: WP_020673653.1

6. FMN dependent monooxygenase  taurine
   O2 + Taurine + Flavin mononucleotide reduced → FMN + H+ + H2O + Sulfite + Aminoacetaldehyde  (cytosol)
   Genes: WP_020673653.1

7. FMN dependent monooxygenase  sulfoacetate
   O2 + Flavin mononucleotide reduced + Sulfoacetate → FMN + Glyoxylate + H+ + H2O + Sulfite  (cytosol)
   Genes: WP_020673653.1

8. FMN dependent monooxygenase  isethionate
   O2 + Flavin mononucleotide reduced + Isethionate → FMN + Glycolaldehyde + H+ + H2O + Sulfite  (cytosol)
   Genes: WP_020673653.1